Organism: Nesterenkonia natronophila. Proteins placed by automatic annotation (unreviewed entries).

Member: tRNA (guanine(46)-N(7))-methyltransferase (EC 2.1.1.33). Genes: trmB (D3250_02625, A0A3A4FCA3)
  guanosine(46) in tRNA + S-adenosyl-L-methionine = N(7)-methylguanosine(46) in tRNA + S-adenosyl-L-homocysteine [RHEA:42708]

Pathway: N(7)-methylguanine-tRNA biosynthesis (trna modification) in Nesterenkonia natronophila.
